Organism: Phorcysia thermohydrogeniphila. Proteins placed by automatic annotation (unreviewed entries).

Sub-pathway: GMP from XMP (L-Gln route)
Step 1 of 1: GMP synthase (glutamine-hydrolyzing) (EC 6.3.5.2). Genes: guaA (CLV27_1580, A0A4R1G5X6)
  XMP + L-glutamine + ATP + H2O = GMP + L-glutamate + AMP + diphosphate + 2 H(+) [RHEA:11680]

Pathway: GMP biosynthesis (purine metabolism) in Phorcysia thermohydrogeniphila.
